CDP-diacylglycerol biosynthesis in Thermocrinis albus DSM 14484

Class: Phospholipid metabolism. Proteins placed by automatic annotation (unreviewed entries).

Sub-pathway: CDP-diacylglycerol from sn-glycerol 3-phosphate
Step 3 of 3: phosphatidate cytidylyltransferase (EC 2.7.7.41). Genes: Thal_0571 (D3SPW8)
  a 1,2-diacyl-sn-glycero-3-phosphate + CTP + H(+) = a CDP-1,2-diacyl-sn-glycerol + diphosphate [RHEA:16229]
